Glycerophospholipid metabolism in Catellatospora bangladeshensis

Class: Membrane lipid metabolism. Proteins placed by automatic annotation (unreviewed entries).

Member: glycerol-3-phosphate dehydrogenase [NAD(P)(+)] (EC 1.1.1.94); glycerol-3-phosphate dehydrogenase (NAD(+)) (EC 1.1.1.8). Genes: gpsA_1 (Cba03nite_31730, A0A8J3JFQ8), gpsA_2 (Cba03nite_51470, A0A8J3JNF8)
  sn-glycerol 3-phosphate + NAD(+) = dihydroxyacetone phosphate + NADH + H(+) [RHEA:11092]
  sn-glycerol 3-phosphate + NADP(+) = dihydroxyacetone phosphate + NADPH + H(+) [RHEA:11096]
